Organism: Tichodroma muraria. Proteins placed by automatic annotation (unreviewed entries).

Sub-pathway: phosphatidylglycerol from CDP-diacylglycerol
Step 1 of 2: CDP-diacylglycerol--glycerol-3-phosphate 1-phosphatidyltransferase (EC 2.7.8.5). Genes: Pgs1 (TICMUR_R05001, A0A850ZGY2)
  a CDP-1,2-diacyl-sn-glycerol + sn-glycerol 3-phosphate = a 1,2-diacyl-sn-glycero-3-phospho-(1'-sn-glycero-3'-phosphate) + CMP + H(+) [RHEA:12593]

Pathway: phosphatidylglycerol biosynthesis (phospholipid metabolism) in Tichodroma muraria.
